AGORA2 Enterococcus faecalis ERR2230129: Fatty acid synthesis
Organism: Enterococcus faecalis ERR2230129
109 reactions and 6 genes.

- 2-methylpropionyl-ACP,isobutyryl-ACP + proton + Malonyl-[acyl-carrier protein] => 4-methyl-3-oxo-pentanoyl-ACP + acyl carrier protein + Carbon dioxide in the cytosol. 2-methylpropionyl-ACPmalonyl-[acyl-carrier-protein] C-acyltransferase (decarboxylating) (EC 2.3.1.41), encoded by (ERR2230129.contigs.RAST.CDS.2659 or ERR2230129.contigs.RAST.CDS.222) and ERR2230129.contigs.RAST.CDS.227.
- 4-methyl-3-oxo-pentanoyl-ACP + proton + Nicotinamide adenine dinucleotide phosphate - reduced <=> 4-methyl-3-hydroxy-pentanoyl-ACP + Nicotinamide adenine dinucleotide phosphate in the cytosol. 4-methyl-3-oxo-pentanoyl-ACPNADP+ oxidoreductase (EC 1.1.1.100), encoded by ERR2230129.contigs.RAST.CDS.223.
- 3-methylbutanoyl-ACP,isovaleryl-ACP + proton + Malonyl-[acyl-carrier protein] => 5-methyl-3-oxo-hexanoyl-ACP + acyl carrier protein + Carbon dioxide in the cytosol. 3-methylbutanoyl-ACPmalonyl-[acyl-carrier-protein] C-acyltransferase (decarboxylating) (EC 2.3.1.41), encoded by ERR2230129.contigs.RAST.CDS.227 and (ERR2230129.contigs.RAST.CDS.222 or ERR2230129.contigs.RAST.CDS.2659).
- 5-methyl-3-oxo-hexanoyl-ACP + proton + Nicotinamide adenine dinucleotide phosphate - reduced <=> 5-methyl-3-hydroxy-hexanoyl-ACP + Nicotinamide adenine dinucleotide phosphate in the cytosol. 5-methyl-3-oxo-hexanoyl-ACPNADP+ oxidoreductase (EC 1.1.1.100), encoded by ERR2230129.contigs.RAST.CDS.223.
- 5-methyl-3-hydroxy-hexanoyl-ACP => 5-methyl-trans-hex-2-enoyl-ACP + Water in the cytosol. 5-methyl-3-hydroxy-hexanoyl-ACP hydro-lyase (EC 4.2.1.59), no gene assigned.
- 5-methyl-trans-hex-2-enoyl-ACP + proton + Nicotinamide adenine dinucleotide - reduced => 5-methyl-hexanoyl-ACP + Nicotinamide adenine dinucleotide in the cytosol. 5-methyl-trans-hex-2-enoyl-ACPNAD+ oxidoreductase (A-specific) (EC 1.3.1.9), encoded by ERR2230129.contigs.RAST.CDS.2660.
- 5-methyl-hexanoyl-ACP + proton + Malonyl-[acyl-carrier protein] => 7-methyl-3-oxo-octanoyl-ACP + acyl carrier protein + Carbon dioxide in the cytosol. 5-methyl-hexanoyl-ACPmalonyl-[acyl-carrier-protein] C-acyltransferase (decarboxylating) (EC 2.3.1.41), encoded by (ERR2230129.contigs.RAST.CDS.222 or ERR2230129.contigs.RAST.CDS.2659) and ERR2230129.contigs.RAST.CDS.227.
- 7-methyl-3-oxo-octanoyl-ACP + proton + Nicotinamide adenine dinucleotide phosphate - reduced <=> 7-methyl-3-hydroxy-octanoyl-ACP + Nicotinamide adenine dinucleotide phosphate in the cytosol. 7-methyl-3-oxo-octanoyl-ACPNADP+ oxidoreductase (EC 1.1.1.100), encoded by ERR2230129.contigs.RAST.CDS.223.
- 7-methyl-3-hydroxy-octanoyl-ACP => 7-methyl-trans-oct-2-enoyl-ACP + Water in the cytosol. 7-methyl-3-hydroxy-octanoyl-ACP hydro-lyase (EC 4.2.1.59), no gene assigned.
- 7-methyl-trans-oct-2-enoyl-ACP + proton + Nicotinamide adenine dinucleotide - reduced => 7-methyl-octanoyl-ACP + Nicotinamide adenine dinucleotide in the cytosol. 7-methyl-trans-oct-2-enoyl-ACPNAD+ oxidoreductase (A-specific) (EC 1.3.1.9), encoded by ERR2230129.contigs.RAST.CDS.2660.
- 7-methyl-octanoyl-ACP + proton + Malonyl-[acyl-carrier protein] => 9-methyl-3-oxo-decanoyl-ACP + acyl carrier protein + Carbon dioxide in the cytosol. 7-methyl-octanoyl-ACPmalonyl-[acyl-carrier-protein] C-acyltransferase (decarboxylating) (EC 2.3.1.41), encoded by (ERR2230129.contigs.RAST.CDS.2659 or ERR2230129.contigs.RAST.CDS.222) and ERR2230129.contigs.RAST.CDS.227.
- 9-methyl-3-oxo-decanoyl-ACP + proton + Nicotinamide adenine dinucleotide phosphate - reduced <=> 9-methyl-3-hydroxy-decanoyl-ACP + Nicotinamide adenine dinucleotide phosphate in the cytosol. 9-methyl-3-oxo-decanoyl-ACPNADP+ oxidoreductase (EC 1.1.1.100), encoded by ERR2230129.contigs.RAST.CDS.223.
- 9-methyl-3-hydroxy-decanoyl-ACP => 9-methyl-trans-dec-2-enoyl-ACP + Water in the cytosol. 9-methyl-3-hydroxy-decanoyl-ACP hydro-lyase (EC 4.2.1.59), no gene assigned.
- 9-methyl-trans-dec-2-enoyl-ACP + proton + Nicotinamide adenine dinucleotide - reduced => 9-methyl-decanoyl-ACP + Nicotinamide adenine dinucleotide in the cytosol. 9-methyl-trans-dec-2-enoyl-ACPNAD+ oxidoreductase (A-specific) (EC 1.3.1.9), encoded by ERR2230129.contigs.RAST.CDS.2660.
- 9-methyl-decanoyl-ACP + proton + Malonyl-[acyl-carrier protein] => 11-methyl-3-oxo-dodecanoyl-ACP + acyl carrier protein + Carbon dioxide in the cytosol. 9-methyl-decanoyl-ACPmalonyl-[acyl-carrier-protein] C-acyltransferase (decarboxylating) (EC 2.3.1.41), encoded by ERR2230129.contigs.RAST.CDS.227 and (ERR2230129.contigs.RAST.CDS.222 or ERR2230129.contigs.RAST.CDS.2659).
- 11-methyl-3-oxo-dodecanoyl-ACP + proton + Nicotinamide adenine dinucleotide phosphate - reduced <=> 11-methyl-3-hydroxy-dodecanoyl-ACP + Nicotinamide adenine dinucleotide phosphate in the cytosol. 11-methyl-3-oxo-dodecanoyl-ACPNADP+ oxidoreductase (EC 1.1.1.100), encoded by ERR2230129.contigs.RAST.CDS.223.
- 11-methyl-3-hydroxy-dodecanoyl-ACP => 11-methyl-trans-dodec-2-enoyl-ACP + Water in the cytosol. 11-methyl-3-hydroxy-dodecanoyl-ACP hydro-lyase (EC 4.2.1.59), no gene assigned.
- 11-methyl-trans-dodec-2-enoyl-ACP + proton + Nicotinamide adenine dinucleotide - reduced => 11-methyl-dodecanoyl-ACP + Nicotinamide adenine dinucleotide in the cytosol. 11-methyl-trans-dodec-2-enoyl-ACPNAD+ oxidoreductase (A-specific) (EC 1.3.1.9), encoded by ERR2230129.contigs.RAST.CDS.2660.
- 11-methyl-dodecanoyl-ACP + proton + Malonyl-[acyl-carrier protein] => 13-methyl-3-oxo-tetra-decanoyl-ACP + acyl carrier protein + Carbon dioxide in the cytosol. 11-methyl-dodecanoyl-ACPmalonyl-[acyl-carrier-protein] C-acyltransferase (decarboxylating) (EC 2.3.1.41), encoded by (ERR2230129.contigs.RAST.CDS.2659 or ERR2230129.contigs.RAST.CDS.222) and ERR2230129.contigs.RAST.CDS.227.
- 13-methyl-3-oxo-tetra-decanoyl-ACP + proton + Nicotinamide adenine dinucleotide phosphate - reduced <=> 13-methyl-3-hydroxy-tetra-decanoyl-ACP + Nicotinamide adenine dinucleotide phosphate in the cytosol. 13-methyl-3-oxo-tetra-decanoyl-ACPNADP+ oxidoreductase (EC 1.1.1.100), encoded by ERR2230129.contigs.RAST.CDS.223.
- 13-methyl-3-hydroxy-tetra-decanoyl-ACP => 13-methyl-trans-tetra-dec-2-enoyl-ACP + Water in the cytosol. 13-methyl-3-hydroxy-tetra-decanoyl-ACP hydro-lyase (EC 4.2.1.59), no gene assigned.
- 13-methyl-trans-tetra-dec-2-enoyl-ACP + proton + Nicotinamide adenine dinucleotide - reduced => 13-methyl-tetra-decanoyl-ACP + Nicotinamide adenine dinucleotide in the cytosol. 13-methyl-trans-tetra-dec-2-enoyl-ACPNAD+ oxidoreductase (A-specific) (EC 1.3.1.9), encoded by ERR2230129.contigs.RAST.CDS.2660.
- 13-methyl-tetra-decanoyl-ACP + proton + Malonyl-[acyl-carrier protein] => 15-methyl-3-oxo-hexa-decanoyl-ACP + acyl carrier protein + Carbon dioxide in the cytosol. 13-methyl-tetra-decanoyl-ACPmalonyl-[acyl-carrier-protein] C-acyltransferase (decarboxylating) (EC 2.3.1.41), encoded by ERR2230129.contigs.RAST.CDS.227 and (ERR2230129.contigs.RAST.CDS.222 or ERR2230129.contigs.RAST.CDS.2659).
- 15-methyl-3-oxo-hexa-decanoyl-ACP + proton + Nicotinamide adenine dinucleotide phosphate - reduced <=> 15-methyl-3-hydroxy-hexa-decanoyl-ACP + Nicotinamide adenine dinucleotide phosphate in the cytosol. 15-methyl-3-oxo-hexa-decanoyl-ACPNADP+ oxidoreductase (EC 1.1.1.100), encoded by ERR2230129.contigs.RAST.CDS.223.
- 15-methyl-3-hydroxy-hexa-decanoyl-ACP => 15-methyl-trans-hexa-dec-2-enoyl-ACP + Water in the cytosol. 15-methyl-3-hydroxy-hexa-decanoyl-ACP hydro-lyase (EC 4.2.1.59), no gene assigned.
- 15-methyl-trans-hexa-dec-2-enoyl-ACP + proton + Nicotinamide adenine dinucleotide - reduced => 15-methyl-hexa-decanoyl-ACP + Nicotinamide adenine dinucleotide in the cytosol. 15-methyl-trans-hexa-dec-2-enoyl-ACPNAD+ oxidoreductase (A-specific) (EC 1.3.1.9), encoded by ERR2230129.contigs.RAST.CDS.2660.
- 2-methylbutanoyl-ACP,2-methylbutyryl-ACP + proton + Malonyl-[acyl-carrier protein] => 4-methyl-3-oxo-hexanoyl-ACP + acyl carrier protein + Carbon dioxide in the cytosol. 4-methyl-3-oxo-hexanoyl-ACPmalonyl-[acyl-carrier-protein] C-acyltransferase (decarboxylating) (EC 2.3.1.41), encoded by ERR2230129.contigs.RAST.CDS.227 and (ERR2230129.contigs.RAST.CDS.222 or ERR2230129.contigs.RAST.CDS.2659).
- 4-methyl-3-oxo-hexanoyl-ACP + proton + Nicotinamide adenine dinucleotide phosphate - reduced <=> 4-methyl-3-hydroxy-hexanoyl-ACP + Nicotinamide adenine dinucleotide phosphate in the cytosol. 4-methyl-3-oxo-hexanoyl-ACPNADP+ oxidoreductase (EC 1.1.1.100), encoded by ERR2230129.contigs.RAST.CDS.223.
- 4-methyl-3-hydroxy-hexanoyl-ACP => 4-methyl-trans-hex-2-enoyl-ACP + Water in the cytosol. 4-methyl-3-hydroxy-hexanoyl-ACP hydro-lyase (EC 4.2.1.59), no gene assigned.
- 4-methyl-trans-hex-2-enoyl-ACP + proton + Nicotinamide adenine dinucleotide - reduced => 4-methyl-hexanoyl-ACP + Nicotinamide adenine dinucleotide in the cytosol. 4-methyl-trans-hex-2-enoyl-ACPNAD+ oxidoreductase (A-specific) (EC 1.3.1.9), encoded by ERR2230129.contigs.RAST.CDS.2660.
- 4-methyl-hexanoyl-ACP + proton + Malonyl-[acyl-carrier protein] => 6-methyl-3-oxo-octanoyl-ACP + acyl carrier protein + Carbon dioxide in the cytosol. 4-methyl-hexanoyl-ACPmalonyl-[acyl-carrier-protein] C-acyltransferase (decarboxylating) (EC 2.3.1.41), encoded by ERR2230129.contigs.RAST.CDS.227 and (ERR2230129.contigs.RAST.CDS.2659 or ERR2230129.contigs.RAST.CDS.222).
- 6-methyl-3-oxo-octanoyl-ACP + proton + Nicotinamide adenine dinucleotide phosphate - reduced <=> 6-methyl-3-hydroxy-octanoyl-ACP + Nicotinamide adenine dinucleotide phosphate in the cytosol. 6-methyl-3-oxo-octanoyl-ACPNADP+ oxidoreductase (EC 1.1.1.100), encoded by ERR2230129.contigs.RAST.CDS.223.
- 6-methyl-3-hydroxy-octanoyl-ACP => 6-methyl-trans-oct-2-enoyl-ACP + Water in the cytosol. 6-methyl-3-hydroxy-octanoyl-ACP hydro-lyase (EC 4.2.1.59), no gene assigned.
- 6-methyl-trans-oct-2-enoyl-ACP + proton + Nicotinamide adenine dinucleotide - reduced => 6-methyl-octanoyl-ACP + Nicotinamide adenine dinucleotide in the cytosol. 6-methyl-trans-oct-2-enoyl-ACPNAD+ oxidoreductase (A-specific) (EC 1.3.1.9), encoded by ERR2230129.contigs.RAST.CDS.2660.
- 6-methyl-octanoyl-ACP + proton + Malonyl-[acyl-carrier protein] => 8-methyl-3-oxo-decanoyl-ACP + acyl carrier protein + Carbon dioxide in the cytosol. 6-methyl-octanoyl-ACPmalonyl-[acyl-carrier-protein] C-acyltransferase (decarboxylating) (EC 2.3.1.41), encoded by ERR2230129.contigs.RAST.CDS.227 and (ERR2230129.contigs.RAST.CDS.2659 or ERR2230129.contigs.RAST.CDS.222).
- 8-methyl-3-oxo-decanoyl-ACP + proton + Nicotinamide adenine dinucleotide phosphate - reduced <=> 8-methyl-3-hydroxy-decanoyl-ACP + Nicotinamide adenine dinucleotide phosphate in the cytosol. 8-methyl-3-oxo-decanoyl-ACPNADP+ oxidoreductase (EC 1.1.1.100), encoded by ERR2230129.contigs.RAST.CDS.223.
- 8-methyl-3-hydroxy-decanoyl-ACP => 8-methyl-trans-dec-2-enoyl-ACP + Water in the cytosol. 8-methyl-3-hydroxy-decanoyl-ACP hydro-lyase (EC 4.2.1.59), no gene assigned.
- 8-methyl-trans-dec-2-enoyl-ACP + proton + Nicotinamide adenine dinucleotide - reduced => 8-methyl-decanoyl-ACP + Nicotinamide adenine dinucleotide in the cytosol. 8-methyl-trans-dec-2-enoyl-ACPNAD+ oxidoreductase (A-specific) (EC 1.3.1.9), encoded by ERR2230129.contigs.RAST.CDS.2660.
- 8-methyl-decanoyl-ACP + proton + Malonyl-[acyl-carrier protein] => 10-methyl-3-oxo-dodecanoyl-ACP + acyl carrier protein + Carbon dioxide in the cytosol. 8-methyl-decanoyl-ACPmalonyl-[acyl-carrier-protein] C-acyltransferase (decarboxylating) (EC 2.3.1.41), encoded by (ERR2230129.contigs.RAST.CDS.2659 or ERR2230129.contigs.RAST.CDS.222) and ERR2230129.contigs.RAST.CDS.227.
- 10-methyl-3-oxo-dodecanoyl-ACP + proton + Nicotinamide adenine dinucleotide phosphate - reduced <=> 10-methyl-3-hydroxy-dodecanoyl-ACP + Nicotinamide adenine dinucleotide phosphate in the cytosol. 10-methyl-3-oxo-dodecanoyl-ACPNADP+ oxidoreductase (EC 1.1.1.100), encoded by ERR2230129.contigs.RAST.CDS.223.
- 10-methyl-3-hydroxy-dodecanoyl-ACP => 10-methyl-trans-dodec-2-enoyl-ACP + Water in the cytosol. 10-methyl-3-hydroxy-dodecanoyl-ACP hydro-lyase (EC 4.2.1.59), no gene assigned.
- 10-methyl-trans-dodec-2-enoyl-ACP + proton + Nicotinamide adenine dinucleotide - reduced => 10-methyl-dodecanoyl-ACP + Nicotinamide adenine dinucleotide in the cytosol. 10-methyl-trans-dodec-2-enoyl-ACPNAD+ oxidoreductase (A-specific) (EC 1.3.1.9), encoded by ERR2230129.contigs.RAST.CDS.2660.
- 10-methyl-dodecanoyl-ACP + proton + Malonyl-[acyl-carrier protein] => 12-methyl-3-oxo-tetra-decanoyl-ACP + acyl carrier protein + Carbon dioxide in the cytosol. 10-methyl-dodecanoyl-ACPmalonyl-[acyl-carrier-protein] C-acyltransferase (decarboxylating) (EC 2.3.1.41), encoded by (ERR2230129.contigs.RAST.CDS.222 or ERR2230129.contigs.RAST.CDS.2659) and ERR2230129.contigs.RAST.CDS.227.
- 12-methyl-3-oxo-tetra-decanoyl-ACP + proton + Nicotinamide adenine dinucleotide phosphate - reduced <=> 12-methyl-3-hydroxy-tetra-decanoyl-ACP + Nicotinamide adenine dinucleotide phosphate in the cytosol. 12-methyl-3-oxo-tetra-decanoyl-ACPNADP+ oxidoreductase (EC 1.1.1.100), encoded by ERR2230129.contigs.RAST.CDS.223.
- 12-methyl-3-hydroxy-tetra-decanoyl-ACP => 12-methyl-trans-tetra-dec-2-enoyl-ACP + Water in the cytosol. 12-methyl-3-hydroxy-tetra-decanoyl-ACP hydro-lyase (EC 4.2.1.59), no gene assigned.
- 12-methyl-trans-tetra-dec-2-enoyl-ACP + proton + Nicotinamide adenine dinucleotide - reduced => 12-methyl-tetra-decanoyl-ACP + Nicotinamide adenine dinucleotide in the cytosol. 12-methyl-trans-tetra-dec-2-enoyl-ACPNAD+ oxidoreductase (A-specific) (EC 1.3.1.9), encoded by ERR2230129.contigs.RAST.CDS.2660.
- 12-methyl-tetra-decanoyl-ACP + proton + Malonyl-[acyl-carrier protein] => 14-methyl-3-oxo-hexa-decanoyl-ACP + acyl carrier protein + Carbon dioxide in the cytosol. 12-methyl-tetra-decanoyl-ACPmalonyl-[acyl-carrier-protein] C-acyltransferase (decarboxylating) (EC 2.3.1.41), encoded by (ERR2230129.contigs.RAST.CDS.2659 or ERR2230129.contigs.RAST.CDS.222) and ERR2230129.contigs.RAST.CDS.227.
- 14-methyl-3-oxo-hexa-decanoyl-ACP + proton + Nicotinamide adenine dinucleotide phosphate - reduced <=> 14-methyl-3-hydroxy-hexa-decanoyl-ACP + Nicotinamide adenine dinucleotide phosphate in the cytosol. 14-methyl-3-oxo-hexa-decanoyl-ACPNADP+ oxidoreductase (EC 1.1.1.100), encoded by ERR2230129.contigs.RAST.CDS.223.
- 14-methyl-3-hydroxy-hexa-decanoyl-ACP => 14-methyl-trans-hexa-dec-2-enoyl-ACP + Water in the cytosol. 14-methyl-3-hydroxy-hexa-decanoyl-ACP hydro-lyase (EC 4.2.1.59), no gene assigned.
- 14-methyl-trans-hexa-dec-2-enoyl-ACP + proton + Nicotinamide adenine dinucleotide - reduced => 14-methyl-hexa-decanoyl-ACP + Nicotinamide adenine dinucleotide in the cytosol. 14-methyl-trans-hexa-dec-2-enoyl-ACPNAD+ oxidoreductase (A-specific) (EC 1.3.1.9), encoded by ERR2230129.contigs.RAST.CDS.2660.
- 10-methyl-trans-undec-2-enoyl-ACP + proton + Nicotinamide adenine dinucleotide - reduced => 10-methyl-undecanoyl-ACP + Nicotinamide adenine dinucleotide in the cytosol. 10-methyl-trans-undec-2-enoyl-ACPNAD+ oxidoreductase (A-specific) (EC 1.3.1.9), encoded by ERR2230129.contigs.RAST.CDS.2660.
- 10-methyl-undecanoyl-ACP + proton + Malonyl-[acyl-carrier protein] => 12-methyl-3-oxo-tridecanoyl-ACP + acyl carrier protein + Carbon dioxide in the cytosol. 10-methyl-undecanoyl-ACPmalonyl-[acyl-carrier-protein] C-acyltransferase (decarboxylating) (EC 2.3.1.41), encoded by (ERR2230129.contigs.RAST.CDS.222 or ERR2230129.contigs.RAST.CDS.2659) and ERR2230129.contigs.RAST.CDS.227.
- 12-methyl-3-oxo-tridecanoyl-ACP + proton + Nicotinamide adenine dinucleotide phosphate - reduced <=> 12-methyl-3-hydroxy-tridecanoyl-ACP + Nicotinamide adenine dinucleotide phosphate in the cytosol. 12-methyl-3-oxo-tridecanoyl-ACPNADP+ oxidoreductase (EC 1.1.1.100), encoded by ERR2230129.contigs.RAST.CDS.223.
- 12-methyl-trans-tridec-2-enoyl-ACP + proton + Nicotinamide adenine dinucleotide - reduced => 12-methyl-tridecanoyl-ACP + Nicotinamide adenine dinucleotide in the cytosol. 12-methyl-trans-tridec-2-enoyl-ACPNAD+ oxidoreductase (A-specific) (EC 1.3.1.9), encoded by ERR2230129.contigs.RAST.CDS.2660.
- 12-methyl-tridecanoyl-ACP + proton + Malonyl-[acyl-carrier protein] => 14-methyl-3-oxo-pentadecanoyl-ACP + acyl carrier protein + Carbon dioxide in the cytosol. 12-methyl-tridecanoyl-ACPmalonyl-[acyl-carrier-protein] C-acyltransferase (decarboxylating) (EC 2.3.1.41), encoded by ERR2230129.contigs.RAST.CDS.227 and (ERR2230129.contigs.RAST.CDS.2659 or ERR2230129.contigs.RAST.CDS.222).
- 14-methyl-3-oxo-pentadecanoyl-ACP + proton + Nicotinamide adenine dinucleotide phosphate - reduced <=> 14-methyl-3-hydroxy-pentadecanoyl-ACP + Nicotinamide adenine dinucleotide phosphate in the cytosol. 14-methyl-3-oxo-pentadecanoyl-ACPNADP+ oxidoreductase (EC 1.1.1.100), encoded by ERR2230129.contigs.RAST.CDS.223.
- 14-methyl-trans-pentadec-2-enoyl-ACP + proton + Nicotinamide adenine dinucleotide - reduced => 14-methyl-pentadecanoyl-ACP + Nicotinamide adenine dinucleotide in the cytosol. 14-methyl-trans-pentadec-2-enoyl-ACPNAD+ oxidoreductase (A-specific) (EC 1.3.1.9), encoded by ERR2230129.contigs.RAST.CDS.2660.
- 4-methyl-trans-pent-2-enoyl-ACP + proton + Nicotinamide adenine dinucleotide - reduced => 4-methyl-pentanoyl-ACP + Nicotinamide adenine dinucleotide in the cytosol. 4-methyl-trans-pent-2-enoyl-ACPNAD+ oxidoreductase (A-specific) (EC 1.3.1.9), encoded by ERR2230129.contigs.RAST.CDS.2660.
- 4-methyl-pentanoyl-ACP + proton + Malonyl-[acyl-carrier protein] => 6-methyl-3-oxo-heptanoyl-ACP + acyl carrier protein + Carbon dioxide in the cytosol. 4-methyl-pentanoyl-ACPmalonyl-[acyl-carrier-protein] C-acyltransferase (decarboxylating) (EC 2.3.1.41), encoded by (ERR2230129.contigs.RAST.CDS.2659 or ERR2230129.contigs.RAST.CDS.222) and ERR2230129.contigs.RAST.CDS.227.
- 6-methyl-3-oxo-heptanoyl-ACP + proton + Nicotinamide adenine dinucleotide phosphate - reduced <=> 6-methyl-3-hydroxy-heptanoyl-ACP + Nicotinamide adenine dinucleotide phosphate in the cytosol. 6-methyl-3-oxo-heptanoyl-ACPNADP+ oxidoreductase (EC 1.1.1.100), encoded by ERR2230129.contigs.RAST.CDS.223.
- 6-methyl-trans-hept-2-enoyl-ACP + proton + Nicotinamide adenine dinucleotide - reduced => 6-methyl-heptanoyl-ACP + Nicotinamide adenine dinucleotide in the cytosol. 6-methyl-trans-hept-2-enoyl-ACPNAD+ oxidoreductase (A-specific) (EC 1.3.1.9), encoded by ERR2230129.contigs.RAST.CDS.2660.
- 6-methyl-heptanoyl-ACP + proton + Malonyl-[acyl-carrier protein] => 8-methyl-3-oxo-nonanoyl-ACP + acyl carrier protein + Carbon dioxide in the cytosol. 6-methyl-heptanoyl-ACPmalonyl-[acyl-carrier-protein] C-acyltransferase (decarboxylating) (EC 2.3.1.41), encoded by ERR2230129.contigs.RAST.CDS.227 and (ERR2230129.contigs.RAST.CDS.2659 or ERR2230129.contigs.RAST.CDS.222).
- 8-methyl-3-oxo-nonanoyl-ACP + proton + Nicotinamide adenine dinucleotide phosphate - reduced <=> 8-methyl-3-hydroxy-nonanoyl-ACP + Nicotinamide adenine dinucleotide phosphate in the cytosol. 8-methyl-3-oxo-nonanoyl-ACPNADP+ oxidoreductase (EC 1.1.1.100), encoded by ERR2230129.contigs.RAST.CDS.223.
- 8-methyl-trans-non-2-enoyl-ACP + proton + Nicotinamide adenine dinucleotide - reduced => 8-methyl-nonanoyl-ACP + Nicotinamide adenine dinucleotide in the cytosol. 8-methyl-trans-non-2-enoyl-ACPNAD+ oxidoreductase (A-specific) (EC 1.3.1.9), encoded by ERR2230129.contigs.RAST.CDS.2660.
- 8-methyl-nonanoyl-ACP + proton + Malonyl-[acyl-carrier protein] => 10-methyl-3-oxo-undecanoyl-ACP + acyl carrier protein + Carbon dioxide in the cytosol. 8-methyl-nonanoyl-ACPmalonyl-[acyl-carrier-protein] C-acyltransferase (decarboxylating) (EC 2.3.1.41), encoded by (ERR2230129.contigs.RAST.CDS.222 or ERR2230129.contigs.RAST.CDS.2659) and ERR2230129.contigs.RAST.CDS.227.
- 10-methyl-3-oxo-undecanoyl-ACP + proton + Nicotinamide adenine dinucleotide phosphate - reduced <=> 10-methyl-3-hydroxy-undecanoyl-ACP + Nicotinamide adenine dinucleotide phosphate in the cytosol. 10-methyl-3-oxo-undecanoyl-ACPNADP+ oxidoreductase (EC 1.1.1.100), encoded by ERR2230129.contigs.RAST.CDS.223.
- ATP + Coenzyme A + tetradecanoate (n-C14:0) => AMP + Diphosphate + Tetradecanoyl-CoA (n-C14:0CoA) in the cytosol. Fatty-Acid- Coenzyme A Ligase (Tetradecanoate) (EC 6.2.1.3), encoded by ERR2230129.contigs.RAST.CDS.2552.
- ATP + Coenzyme A + Hexadecanoate (n-C16:0) => AMP + Palmitoyl-CoA (n-C16:0CoA) + Diphosphate in the cytosol. C160 Fatty Acid Activation (EC 6.2.1.3), encoded by ERR2230129.contigs.RAST.CDS.2552.
- ATP + Coenzyme A + Hexadecenoate (n-C16:1) <=> AMP + Hexadecenoyl-CoA (n-C16:1CoA) + Diphosphate in the cytosol. Fatty-Acid- Coenzyme A Ligase (Hexadecenoate), encoded by ERR2230129.contigs.RAST.CDS.2552.
- ATP + Coenzyme A + octadecanoate (n-C18:0) => AMP + Diphosphate + Stearoyl-CoA (n-C18:0CoA) in the cytosol. C180 Fatty Acid Activation (EC 6.2.1.3), encoded by ERR2230129.contigs.RAST.CDS.2552.
- ATP + Coenzyme A + octadecenoate (n-C18:1) => AMP + Octadecenoyl-CoA (n-C18:1CoA) + Diphosphate in the cytosol. C181 Fatty Acid Activation (EC 6.2.1.3), encoded by ERR2230129.contigs.RAST.CDS.2552.
- ATP + Coenzyme A + Fatty acid (Anteiso-C15:0) <=> fa4coa,Anteiso-C15:0 CoA Anteisopentadecanoyl-CoA + AMP + Diphosphate in the cytosol. fatty-acid--CoA ligase (ANTEISO15) (EC 6.2.1.3), encoded by ERR2230129.contigs.RAST.CDS.2552.
- ATP + Coenzyme A + Fatty acid (Anteiso-C17:0) <=> fa12coa,Anteiso-C17:0 CoA Anteisoheptadecanoyl-CoA + AMP + Diphosphate in the cytosol. fatty-acid--CoA ligase (ANTEISO17) (EC 6.2.1.3), encoded by ERR2230129.contigs.RAST.CDS.2552.
- ATP + Coenzyme A + Fatty acid (Iso-C14:0) <=> AMP + fa1coa,Iso-C14:0 CoA Isotetradecanoyl-CoA + Diphosphate in the cytosol. fatty-acid--CoA ligase (ISO14) (EC 6.2.1.3), encoded by ERR2230129.contigs.RAST.CDS.2552.
- ATP + Coenzyme A + Fatty acid (Iso-C15:0) <=> AMP + fa3coa,Iso-C15:0 CoA Isopentadecanoyl-CoA + Diphosphate in the cytosol. fatty-acid--CoA ligase (ISO15) (EC 6.2.1.3), encoded by ERR2230129.contigs.RAST.CDS.2552.
- ATP + Coenzyme A + Fatty acid (iso-C16:0) <=> AMP + fa6coa,Iso-C16:0 CoA Isohexadecanoyl-CoA + Diphosphate in the cytosol. fatty-acid--CoA ligase (ISO16) (EC 6.2.1.3), encoded by ERR2230129.contigs.RAST.CDS.2552.
- ATP + Coenzyme A + Fatty acid (Iso-C17:0) <=> AMP + fa11coa, Iso-C17:0 CoA Isoheptadecanoyl-CoA + Diphosphate in the cytosol. fatty-acid--CoA ligase (ISO17) (EC 6.2.1.3), encoded by ERR2230129.contigs.RAST.CDS.2552.
- Acetyl-ACP + proton + Malonyl-[acyl-carrier protein] => acyl carrier protein + Acetoacetyl-ACP + Carbon dioxide in the cytosol. beta-ketoacyl-ACP synthase (EC 2.3.1.41), encoded by (ERR2230129.contigs.RAST.CDS.2659 or ERR2230129.contigs.RAST.CDS.222) and ERR2230129.contigs.RAST.CDS.227.
- Acetoacetyl-ACP + proton + Nicotinamide adenine dinucleotide phosphate - reduced <=> (3R)-3-Hydroxyacyl-[acyl-carrier protein] + Nicotinamide adenine dinucleotide phosphate in the cytosol. 3-oxoacyl-[acyl-carrier-protein] reductase (n-C4:0) (EC 1.1.1.100), encoded by ERR2230129.contigs.RAST.CDS.223.
- (3R)-3-Hydroxyacyl-[acyl-carrier protein] => But-2-enoyl-[acyl-carrier protein] + Water in the cytosol. 3-hydroxyacyl-[acyl-carrier-protein] dehydratase (n-C4:0) (EC 4.2.1.59), no gene assigned.
- But-2-enoyl-[acyl-carrier protein] + proton + Nicotinamide adenine dinucleotide - reduced => Butyryl-ACP (n-C4:0ACP) + Nicotinamide adenine dinucleotide in the cytosol. enoyl-[acyl-carrier-protein] reductase (NADH) (n-C4:0) (EC 1.3.1.9), encoded by ERR2230129.contigs.RAST.CDS.2660.
- Butyryl-ACP (n-C4:0ACP) + proton + Malonyl-[acyl-carrier protein] => 3-Oxohexanoyl-[acyl-carrier protein] + acyl carrier protein + Carbon dioxide in the cytosol. 3-oxoacyl-[acyl-carrier-protein] synthase (n-C6:0) (EC 2.3.1.41), encoded by ERR2230129.contigs.RAST.CDS.227 and (ERR2230129.contigs.RAST.CDS.2659 or ERR2230129.contigs.RAST.CDS.222).
- 3-Oxohexanoyl-[acyl-carrier protein] + proton + Nicotinamide adenine dinucleotide phosphate - reduced <=> (R)-3-Hydroxyhexanoyl-[acyl-carrier protein] + Nicotinamide adenine dinucleotide phosphate in the cytosol. 3-oxoacyl-[acyl-carrier-protein] reductase (n-C6:0) (EC 1.1.1.100), encoded by ERR2230129.contigs.RAST.CDS.223.
- (R)-3-Hydroxyhexanoyl-[acyl-carrier protein] => Water + trans-Hex-2-enoyl-[acyl-carrier protein] in the cytosol. 3-hydroxyacyl-[acyl-carrier-protein] dehydratase (n-C6:0) (EC 4.2.1.59), no gene assigned.
- proton + Nicotinamide adenine dinucleotide - reduced + trans-Hex-2-enoyl-[acyl-carrier protein] => Hexanoyl-ACP (n-C6:0ACP) + Nicotinamide adenine dinucleotide in the cytosol. enoyl-[acyl-carrier-protein] reductase (NADH) (n-C6:0) (EC 1.3.1.9), encoded by ERR2230129.contigs.RAST.CDS.2660.
- proton + Hexanoyl-ACP (n-C6:0ACP) + Malonyl-[acyl-carrier protein] => 3-Oxooctanoyl-[acyl-carrier protein] + acyl carrier protein + Carbon dioxide in the cytosol. 3-oxoacyl-[acyl-carrier-protein] synthase (n-C8:0) (EC 2.3.1.41), encoded by (ERR2230129.contigs.RAST.CDS.222 or ERR2230129.contigs.RAST.CDS.2659) and ERR2230129.contigs.RAST.CDS.227.
- 3-Oxooctanoyl-[acyl-carrier protein] + proton + Nicotinamide adenine dinucleotide phosphate - reduced <=> (R)-3-Hydroxyoctanoyl-[acyl-carrier protein] + Nicotinamide adenine dinucleotide phosphate in the cytosol. 3-oxoacyl-[acyl-carrier-protein] reductase (n-C8:0) (EC 1.1.1.100), encoded by ERR2230129.contigs.RAST.CDS.223.
- (R)-3-Hydroxyoctanoyl-[acyl-carrier protein] => Water + trans-Oct-2-enoyl-[acyl-carrier protein] in the cytosol. 3-hydroxyacyl-[acyl-carrier-protein] dehydratase (n-C8:0) (EC 4.2.1.59), no gene assigned.
- proton + Nicotinamide adenine dinucleotide - reduced + trans-Oct-2-enoyl-[acyl-carrier protein] => Nicotinamide adenine dinucleotide + Octanoyl-ACP (n-C8:0ACP) in the cytosol. enoyl-[acyl-carrier-protein] reductase (NADH) (n-C8:0) (EC 1.3.1.9), encoded by ERR2230129.contigs.RAST.CDS.2660.
- proton + Malonyl-[acyl-carrier protein] + Octanoyl-ACP (n-C8:0ACP) => 3-Oxodecanoyl-[acyl-carrier protein] + acyl carrier protein + Carbon dioxide in the cytosol. 3-oxoacyl-[acyl-carrier-protein] synthase (n-C10:0) (EC 2.3.1.41), encoded by ERR2230129.contigs.RAST.CDS.227 and (ERR2230129.contigs.RAST.CDS.2659 or ERR2230129.contigs.RAST.CDS.222).
- 3-Oxodecanoyl-[acyl-carrier protein] + proton + Nicotinamide adenine dinucleotide phosphate - reduced <=> (R)-3-Hydroxydecanoyl-[acyl-carrier protein] + Nicotinamide adenine dinucleotide phosphate in the cytosol. 3-oxoacyl-[acyl-carrier-protein] reductase (n-C10:0) (EC 1.1.1.100), encoded by ERR2230129.contigs.RAST.CDS.223.
- (R)-3-Hydroxydecanoyl-[acyl-carrier protein] => Water + trans-Dec-2-enoyl-[acyl-carrier protein] in the cytosol. 3-hydroxyacyl-[acyl-carrier-protein] dehydratase (n-C10:0) (EC 4.2.1.59), no gene assigned.
- proton + Nicotinamide adenine dinucleotide - reduced + trans-Dec-2-enoyl-[acyl-carrier protein] => Decanoyl-ACP (n-C10:0ACP) + Nicotinamide adenine dinucleotide in the cytosol. enoyl-[acyl-carrier-protein] reductase (NADH) (n-C10:0) (EC 1.3.1.9), encoded by ERR2230129.contigs.RAST.CDS.2660.
- Decanoyl-ACP (n-C10:0ACP) + proton + Malonyl-[acyl-carrier protein] => 3-Oxododecanoyl-[acyl-carrier protein] + acyl carrier protein + Carbon dioxide in the cytosol. 3-oxoacyl-[acyl-carrier-protein] synthase (n-C12:0) (EC 2.3.1.41), encoded by (ERR2230129.contigs.RAST.CDS.222 or ERR2230129.contigs.RAST.CDS.2659) and ERR2230129.contigs.RAST.CDS.227.
- 3-Oxododecanoyl-[acyl-carrier protein] + proton + Nicotinamide adenine dinucleotide phosphate - reduced <=> (R)-3-Hydroxydodecanoyl-[acyl-carrier protein] + Nicotinamide adenine dinucleotide phosphate in the cytosol. 3-oxoacyl-[acyl-carrier-protein] reductase (n-C12:0) (EC 1.1.1.100), encoded by ERR2230129.contigs.RAST.CDS.223.
- (R)-3-Hydroxydodecanoyl-[acyl-carrier protein] => Water + trans-Dodec-2-enoyl-[acyl-carrier protein] in the cytosol. 3-hydroxyacyl-[acyl-carrier-protein] dehydratase (n-C12:0) (EC 4.2.1.59), no gene assigned.
- proton + Nicotinamide adenine dinucleotide - reduced + trans-Dodec-2-enoyl-[acyl-carrier protein] => Dodecanoyl-ACP (n-C12:0ACP) + Nicotinamide adenine dinucleotide in the cytosol. enoyl-[acyl-carrier-protein] reductase (NADH) (n-C12:0) (EC 1.3.1.9), encoded by ERR2230129.contigs.RAST.CDS.2660.
- Dodecanoyl-ACP (n-C12:0ACP) + proton + Malonyl-[acyl-carrier protein] => 3-Oxotetradecanoyl-[acyl-carrier protein] + acyl carrier protein + Carbon dioxide in the cytosol. 3-oxoacyl-[acyl-carrier-protein] synthase (n-C14:0) (EC 2.3.1.41), encoded by (ERR2230129.contigs.RAST.CDS.2659 or ERR2230129.contigs.RAST.CDS.222) and ERR2230129.contigs.RAST.CDS.227.
- 3-Oxotetradecanoyl-[acyl-carrier protein] + proton + Nicotinamide adenine dinucleotide phosphate - reduced <=> (R)-3-Hydroxytetradecanoyl-[acyl-carrier protein] + Nicotinamide adenine dinucleotide phosphate in the cytosol. 3-oxoacyl-[acyl-carrier-protein] reductase (n-C14:0) (EC 1.1.1.100), encoded by ERR2230129.contigs.RAST.CDS.223.
- (R)-3-Hydroxytetradecanoyl-[acyl-carrier protein] => Water + trans-Tetradec-2-enoyl-[acyl-carrier protein] in the cytosol. 3-hydroxyacyl-[acyl-carrier-protein] dehydratase (n-C14:0) (EC 4.2.1.59), no gene assigned.
- proton + Nicotinamide adenine dinucleotide - reduced + trans-Tetradec-2-enoyl-[acyl-carrier protein] => Myristoyl-ACP (n-C14:0ACP) + Nicotinamide adenine dinucleotide in the cytosol. enoyl-[acyl-carrier-protein] reductase (NADH) (n-C14:0) (EC 1.3.1.9), encoded by ERR2230129.contigs.RAST.CDS.2660.
- proton + Malonyl-[acyl-carrier protein] + Myristoyl-ACP (n-C14:0ACP) => 3-Oxohexadecanoyl-[acyl-carrier protein] + acyl carrier protein + Carbon dioxide in the cytosol. 3-oxoacyl-[acyl-carrier-protein] synthase (n-C16:0) (EC 2.3.1.41), encoded by (ERR2230129.contigs.RAST.CDS.222 or ERR2230129.contigs.RAST.CDS.2659) and ERR2230129.contigs.RAST.CDS.227.
- 3-Oxohexadecanoyl-[acyl-carrier protein] + proton + Nicotinamide adenine dinucleotide phosphate - reduced <=> R-3-hydroxypalmitoyl-[acyl-carrier protein] + Nicotinamide adenine dinucleotide phosphate in the cytosol. 3-oxoacyl-[acyl-carrier-protein] reductase (n-C16:0) (EC 1.1.1.100), encoded by ERR2230129.contigs.RAST.CDS.223.
- R-3-hydroxypalmitoyl-[acyl-carrier protein] => Water + trans-Hexadec-2-enoyl-[acyl-carrier protein] in the cytosol. 3-hydroxyacyl-[acyl-carrier-protein] dehydratase (n-C16:0) (EC 4.2.1.59), no gene assigned.
- proton + Nicotinamide adenine dinucleotide - reduced + trans-Hexadec-2-enoyl-[acyl-carrier protein] => Nicotinamide adenine dinucleotide + Palmitoyl-ACP (n-C16:0ACP) in the cytosol. enoyl-[acyl-carrier-protein] reductase (NADH) (n-C16:0) (EC 1.3.1.9), encoded by ERR2230129.contigs.RAST.CDS.2660.
- proton + Malonyl-[acyl-carrier protein] + Palmitoyl-ACP (n-C16:0ACP) => 3-Oxooctadecanoyl-[acyl-carrier protein] + acyl carrier protein + Carbon dioxide in the cytosol. 3-oxoacyl-[acyl-carrier-protein] synthase (n-C18:0) (EC 2.3.1.41), encoded by ERR2230129.contigs.RAST.CDS.227 and (ERR2230129.contigs.RAST.CDS.2659 or ERR2230129.contigs.RAST.CDS.222).
- 3-Oxooctadecanoyl-[acyl-carrier protein] + proton + Nicotinamide adenine dinucleotide phosphate - reduced <=> (R)-3-Hydroxyoctadecanoyl-[acyl-carrier protein] + Nicotinamide adenine dinucleotide phosphate in the cytosol. 3-oxoacyl-[acyl-carrier-protein] reductase (n-C18:0) (EC 1.1.1.100), encoded by ERR2230129.contigs.RAST.CDS.223.
- (R)-3-Hydroxyoctadecanoyl-[acyl-carrier protein] => Water + trans-octadec-2-enoyl-[acyl-carrier protein] in the cytosol. 3-hydroxyacyl-[acyl-carrier-protein] dehydratase (n-C18:0) (EC 4.2.1.59), no gene assigned.
- proton + Nicotinamide adenine dinucleotide - reduced + trans-octadec-2-enoyl-[acyl-carrier protein] => Nicotinamide adenine dinucleotide + Octadecanoyl-ACP (n-C18:0ACP) in the cytosol. enoyl-[acyl-carrier-protein] reductase (NADH) (n-C18:0) (EC 1.3.1.9), encoded by ERR2230129.contigs.RAST.CDS.2660.

Genes: ERR2230129.contigs.RAST.CDS.223, ERR2230129.contigs.RAST.CDS.227, ERR2230129.contigs.RAST.CDS.2659, ERR2230129.contigs.RAST.CDS.222, ERR2230129.contigs.RAST.CDS.2660, ERR2230129.contigs.RAST.CDS.2552